# Valine, leucine and isoleucine degradation - Aythya fuligula (tufted duck)
KEGG pathway aful00280
Organism: Aythya fuligula (tufted duck) (Eukaryotes > Animals > Birds > Anseriformes)
Derived from the reference map by orthology, which does not show that the pathway is active here.
Class: Metabolism > Amino acid metabolism

Leucine degradation, leucine => acetoacetate + acetyl-CoA (module M00036, complete in this genome)
1. L-Leucine <=> 4-Methyl-2-oxopentanoate. L-Leucine + 2-Oxoglutarate <=> 4-Methyl-2-oxopentanoate + L-Glutamate (R01090, EC 2.6.1.42). Catalysed by branched-chain amino acid aminotransferase: BCAT1 (116489882).
2. 4-Methyl-2-oxopentanoate + Enzyme N6-(lipoyl)lysine => [Dihydrolipoyllysine-residue (2-methylpropanoyl)transferase] S-(3-methylbutanoyl)dihydrolipoyllysine. 4-Methyl-2-oxopentanoate + Thiamin diphosphate <=> 3-Methyl-1-hydroxybutyl-ThPP + CO2 (R07601, EC 1.2.4.4). Catalysed by 2-oxoisovalerate dehydrogenase E1 component subunit alpha: BCKDHA (116501533); 2-oxoisovalerate dehydrogenase E1 component subunit beta: BCKDHB (116487972). Then: 3-Methyl-1-hydroxybutyl-ThPP + Enzyme N6-(lipoyl)lysine <=> [Dihydrolipoyllysine-residue (2-methylpropanoyl)transferase] S-(3-methylbutanoyl)dihydrolipoyllysine + Thiamin diphosphate (R07602, EC 1.2.4.4). Catalysed by 2-oxoisovalerate dehydrogenase E1 component subunit alpha: BCKDHA; 2-oxoisovalerate dehydrogenase E1 component subunit beta: BCKDHB.
3. [Dihydrolipoyllysine-residue (2-methylpropanoyl)transferase] S-(3-methylbutanoyl)dihydrolipoyllysine => 3-Methylbutanoyl-CoA + Enzyme N6-(dihydrolipoyl)lysine. 3-Methylbutanoyl-CoA + Enzyme N6-(dihydrolipoyl)lysine <=> CoA + [Dihydrolipoyllysine-residue (2-methylpropanoyl)transferase] S-(3-methylbutanoyl)dihydrolipoyllysine (R04097, EC 2.3.1.168). Catalysed by 2-oxoisovalerate dehydrogenase E2 component (dihydrolipoyl transacylase): DBT (116491696).
4. Enzyme N6-(dihydrolipoyl)lysine => Enzyme N6-(lipoyl)lysine. Enzyme N6-(dihydrolipoyl)lysine + NAD+ <=> Enzyme N6-(lipoyl)lysine + NADH + H+ (R07618, EC 1.8.1.4). Catalysed by dihydrolipoyl dehydrogenase: DLD (116488666).
5. From the product of step 3: 3-Methylbutanoyl-CoA => 3-Methylcrotonyl-CoA. 3-Methylbutanoyl-CoA + FAD <=> 3-Methylcrotonyl-CoA + FADH2 (R04095, EC 1.3.8.4, 1.3.8.7). Catalysed by acyl-CoA dehydrogenase: ACADM (116500154); isovaleryl-CoA dehydrogenase: IVD (116490217).
6. 3-Methylcrotonyl-CoA => 3-Methylglutaconyl-CoA. ATP + 3-Methylcrotonyl-CoA + HCO3- <=> ADP + Orthophosphate + 3-Methylglutaconyl-CoA (R04138, EC 6.4.1.4). Catalysed by 3-methylcrotonyl-CoA carboxylase alpha subunit: MCCC1 (116492669); 3-methylcrotonyl-CoA carboxylase beta subunit: 116491982, MCCC2 (116500777).
7. 3-Methylglutaconyl-CoA <=> (S)-3-Hydroxy-3-methylglutaryl-CoA. (S)-3-Hydroxy-3-methylglutaryl-CoA <=> 3-Methylglutaconyl-CoA + H2O (R02085, EC 4.2.1.18). Catalysed by methylglutaconyl-CoA hydratase: AUH (116500807).
8. (S)-3-Hydroxy-3-methylglutaryl-CoA => Acetoacetate. (S)-3-Hydroxy-3-methylglutaryl-CoA <=> Acetyl-CoA + Acetoacetate (R01360, EC 4.1.3.4). Catalysed by hydroxymethylglutaryl-CoA lyase: HMGCLL1 (116487452), HMGCL (116498042).

Propanoyl-CoA metabolism, propanoyl-CoA => succinyl-CoA (module M00741, complete in this genome)
1. Propanoyl-CoA => (S)-Methylmalonyl-CoA. ATP + Propanoyl-CoA + HCO3- <=> ADP + Orthophosphate + (S)-Methylmalonyl-CoA (R01859, EC 6.4.1.3). Catalysed by propionyl-CoA carboxylase alpha subunit: PCCA (116498620); propionyl-CoA carboxylase beta subunit: PCCB (116492605).
2. (S)-Methylmalonyl-CoA <=> (R)-Methylmalonyl-CoA. (R)-Methylmalonyl-CoA <=> (S)-Methylmalonyl-CoA (R02765, EC 5.1.99.1). Catalysed by methylmalonyl-CoA/ethylmalonyl-CoA epimerase: MCEE (116493422).
3. (R)-Methylmalonyl-CoA <=> Succinyl-CoA (R00833, EC 5.4.99.2). Catalysed by methylmalonyl-CoA mutase: MMUT (116487915).

Further reactions
- 3-Methyl-2-oxobutanoic acid + Thiamin diphosphate => 2-Methyl-1-hydroxypropyl-ThPP. 3-Methyl-2-oxobutanoic acid + Thiamin diphosphate <=> 2-Methyl-1-hydroxypropyl-ThPP + CO2 (R07599, EC 1.2.4.4). Catalysed by 2-oxoisovalerate dehydrogenase E1 component subunit alpha: BCKDHA; 2-oxoisovalerate dehydrogenase E1 component subunit beta: BCKDHB.
- 2-Methyl-1-hydroxypropyl-ThPP + Enzyme N6-(lipoyl)lysine <=> [Dihydrolipoyllysine-residue (2-methylpropanoyl)transferase] S-(2-methylpropanoyl)dihydrolipoyllysine + Thiamin diphosphate (R07600, EC 1.2.4.4). Catalysed by 2-oxoisovalerate dehydrogenase E1 component subunit alpha: BCKDHA; 2-oxoisovalerate dehydrogenase E1 component subunit beta: BCKDHB.
- (S)-3-Methyl-2-oxopentanoic acid + Thiamin diphosphate => 2-Methyl-1-hydroxybutyl-ThPP. (S)-3-Methyl-2-oxopentanoic acid + Thiamin diphosphate <=> 2-Methyl-1-hydroxybutyl-ThPP + CO2 (R07603, EC 1.2.4.4). Catalysed by 2-oxoisovalerate dehydrogenase E1 component subunit alpha: BCKDHA; 2-oxoisovalerate dehydrogenase E1 component subunit beta: BCKDHB.
- Enzyme N6-(lipoyl)lysine + 2-Methyl-1-hydroxybutyl-ThPP => [Dihydrolipoyllysine-residue (2-methylpropanoyl)transferase] S-(2-methylbutanoyl)dihydrolipoyllysine + Thiamin diphosphate. 2-Methyl-1-hydroxybutyl-ThPP + Enzyme N6-(lipoyl)lysine <=> [Dihydrolipoyllysine-residue (2-methylpropanoyl)transferase] S-(2-methylbutanoyl)dihydrolipoyllysine + Thiamin diphosphate (R07604, EC 1.2.4.4). Catalysed by 2-oxoisovalerate dehydrogenase E1 component subunit alpha: BCKDHA; 2-oxoisovalerate dehydrogenase E1 component subunit beta: BCKDHB.
- [Dihydrolipoyllysine-residue (2-methylpropanoyl)transferase] S-(2-methylbutanoyl)dihydrolipoyllysine => (S)-2-Methylbutanoyl-CoA + Enzyme N6-(dihydrolipoyl)lysine. (S)-2-Methylbutanoyl-CoA + Enzyme N6-(dihydrolipoyl)lysine <=> CoA + [Dihydrolipoyllysine-residue (2-methylpropanoyl)transferase] S-(2-methylbutanoyl)dihydrolipoyllysine (R03174, EC 2.3.1.168). Catalysed by 2-oxoisovalerate dehydrogenase E2 component (dihydrolipoyl transacylase): DBT.
- (S)-2-Methylbutanoyl-CoA => 2-Methylbut-2-enoyl-CoA. (S)-2-Methylbutanoyl-CoA + Acceptor <=> 2-Methylbut-2-enoyl-CoA + Reduced acceptor (R03172, EC 1.3.8.1, 1.3.8.5, 1.3.8.7). Catalysed by butyryl-CoA dehydrogenase: ACADS (116496181); acyl-CoA dehydrogenase: ACADM; short-chain 2-methylacyl-CoA dehydrogenase: ACADSB (116491073).
- 2-Methylbut-2-enoyl-CoA => (2S,3S)-3-Hydroxy-2-methylbutanoyl-CoA. (2S,3S)-3-Hydroxy-2-methylbutanoyl-CoA <=> 2-Methylbut-2-enoyl-CoA + H2O (R04204, EC 4.2.1.17). Catalysed by enoyl-CoA hydratase: ECHS1 (116491272); enoyl-CoA hydratase / 3-hydroxyacyl-CoA dehydrogenase / 3,2-trans-enoyl-CoA isomerase: EHHADH (116492724); enoyl-CoA hydratase / long-chain 3-hydroxyacyl-CoA dehydrogenase: HADHA (116487940).
- (2S,3S)-3-Hydroxy-2-methylbutanoyl-CoA <=> 2-Methylacetoacetyl-CoA. (2S,3S)-3-Hydroxy-2-methylbutanoyl-CoA + NAD+ <=> 2-Methylacetoacetyl-CoA + NADH + H+ (R04203, EC 1.1.1.35). Catalysed by 3-hydroxyacyl-CoA dehydrogenase: HADH (116489175); enoyl-CoA hydratase / 3-hydroxyacyl-CoA dehydrogenase / 3,2-trans-enoyl-CoA isomerase: EHHADH.
- 2-Methylacetoacetyl-CoA => Propanoyl-CoA + Acetyl-CoA. Propanoyl-CoA + Acetyl-CoA <=> CoA + 2-Methylacetoacetyl-CoA (R00927, EC 2.3.1.16). Catalysed by acetyl-CoA acyltransferase 2: ACAA2 (116500921); acetyl-CoA acyltransferase: HADHB (116488106); acetyl-CoA acyltransferase 1: ACAA1 (116485938).
- Acetyl-CoA <=> Acetoacetyl-CoA. 2 Acetyl-CoA <=> CoA + Acetoacetyl-CoA (R00238, EC 2.3.1.16, 2.3.1.9). Catalysed by acetyl-CoA C-acetyltransferase: ACAT2 (116487275), ACAT1 (116490691); acetyl-CoA acyltransferase 2: ACAA2; acetyl-CoA acyltransferase: HADHB; acetyl-CoA acyltransferase 1: ACAA1.
- Acetyl-CoA + Acetoacetyl-CoA => (S)-3-Hydroxy-3-methylglutaryl-CoA. (S)-3-Hydroxy-3-methylglutaryl-CoA + CoA <=> Acetyl-CoA + H2O + Acetoacetyl-CoA (R01978, EC 2.3.3.10). Catalysed by hydroxymethylglutaryl-CoA synthase: HMGCS2 (116492084), HMGCS1 (116500434).
- [Dihydrolipoyllysine-residue (2-methylpropanoyl)transferase] S-(2-methylpropanoyl)dihydrolipoyllysine => 2-Methylpropanoyl-CoA + Enzyme N6-(dihydrolipoyl)lysine. 2-Methylpropanoyl-CoA + Enzyme N6-(dihydrolipoyl)lysine <=> CoA + [Dihydrolipoyllysine-residue (2-methylpropanoyl)transferase] S-(2-methylpropanoyl)dihydrolipoyllysine (R02662, EC 2.3.1.168). Catalysed by 2-oxoisovalerate dehydrogenase E2 component (dihydrolipoyl transacylase): DBT.
- 2-Methylpropanoyl-CoA => 2-Methylprop-2-enoyl-CoA. 2-Methylpropanoyl-CoA + Acceptor <=> 2-Methylprop-2-enoyl-CoA + Reduced acceptor (R02661, EC 1.3.8.1, 1.3.8.5, 1.3.8.7, 1.3.99.-). Catalysed by butyryl-CoA dehydrogenase: ACADS; acyl-CoA dehydrogenase: ACADM; short-chain 2-methylacyl-CoA dehydrogenase: ACADSB; isobutyryl-CoA dehydrogenase: ACAD8 (116497874).
- 2-Methylprop-2-enoyl-CoA => (S)-3-Hydroxyisobutyryl-CoA. 2-Methylprop-2-enoyl-CoA + H2O <=> (S)-3-Hydroxyisobutyryl-CoA (R04224, EC 4.2.1.17). Catalysed by enoyl-CoA hydratase: ECHS1; enoyl-CoA hydratase / 3-hydroxyacyl-CoA dehydrogenase / 3,2-trans-enoyl-CoA isomerase: EHHADH; enoyl-CoA hydratase / long-chain 3-hydroxyacyl-CoA dehydrogenase: HADHA.
- (S)-3-Hydroxyisobutyryl-CoA => (S)-3-Hydroxyisobutyrate. (S)-3-Hydroxyisobutyryl-CoA + H2O <=> CoA + (S)-3-Hydroxyisobutyrate (R05064, EC 3.1.2.4). Catalysed by 3-hydroxyisobutyryl-CoA hydrolase: HIBCH (116490519).
- (S)-3-Hydroxyisobutyrate <=> (S)-Methylmalonate semialdehyde. (S)-3-Hydroxyisobutyrate + NAD+ <=> (S)-Methylmalonate semialdehyde + NADH + H+ (R05066, EC 1.1.1.31). Catalysed by 3-hydroxyisobutyrate dehydrogenase: HIBADH (116486557).
- (S)-Methylmalonate semialdehyde => Methylmalonate. (S)-Methylmalonate semialdehyde + NAD+ + H2O <=> Methylmalonate + NADH + H+ (R03869, EC 1.2.1.3). Catalysed by aldehyde dehydrogenase (NAD+): 116497197, 116497198, ALDH2 (116496257); aldehyde dehydrogenase family 9 member A1: ALDH9A1 (116492081); aldehyde dehydrogenase family 7 member A1: ALDH7A1 (116500934).
- Methylmalonate => (R)-Methylmalonyl-CoA. Methylmalonate + CoA + ATP <=> (R)-Methylmalonyl-CoA + AMP + Diphosphate (R03383, EC 6.2.1.-). Catalysed by malonyl-CoA/methylmalonyl-CoA synthetase: ACSF3 (116493804).
- (S)-Methylmalonate semialdehyde => Methylmalonate. Methylmalonate + Hydrogen peroxide <=> (S)-Methylmalonate semialdehyde + Oxygen + H2O (R03871, EC 1.2.3.1). Catalysed by aldehyde oxidase: AOX1 (116490590).
- 3-Methylcrotonyl-CoA <=> 3-Hydroxyisovaleryl-CoA. 3-Hydroxyisovaleryl-CoA <=> 3-Methylcrotonyl-CoA + H2O (R04137, EC 4.2.1.17). Catalysed by enoyl-CoA hydratase: ECHS1; enoyl-CoA hydratase / 3-hydroxyacyl-CoA dehydrogenase / 3,2-trans-enoyl-CoA isomerase: EHHADH; enoyl-CoA hydratase / long-chain 3-hydroxyacyl-CoA dehydrogenase: HADHA.
- Acetoacetate <=> Acetoacetyl-CoA. Succinyl-CoA + Acetoacetate <=> Succinate + Acetoacetyl-CoA (R00410, EC 2.8.3.5). Catalysed by 3-oxoacid CoA-transferase: OXCT1 (116500401).
- Acetoacetate => Acetoacetyl-CoA. ATP + Acetoacetate + CoA <=> AMP + Diphosphate + Acetoacetyl-CoA (R01357, EC 6.2.1.16). Catalysed by acetoacetyl-CoA synthetase: AACS (116496238).
- L-Valine <=> 3-Methyl-2-oxobutanoic acid. L-Valine + 2-Oxoglutarate <=> 3-Methyl-2-oxobutanoic acid + L-Glutamate (R01214, EC 2.6.1.42). Catalysed by branched-chain amino acid aminotransferase: BCAT1.
- (R)-3-Amino-2-methylpropanoate <=> 2-Methyl-3-oxopropanoate. (R)-3-Amino-2-methylpropanoate + Pyruvate <=> 2-Methyl-3-oxopropanoate + L-Alanine (R02050, EC 2.6.1.40). Catalysed by alanine-glyoxylate transaminase / (R)-3-amino-2-methylpropionate-pyruvate transaminase: AGXT2 (116500789).
- 2-Methyl-3-oxopropanoate => Propanoyl-CoA. 2-Methyl-3-oxopropanoate + CoA + NAD+ <=> Propanoyl-CoA + CO2 + NADH + H+ (R00922, EC 1.2.1.27). Catalysed by malonate-semialdehyde dehydrogenase (acetylating) / methylmalonate-semialdehyde dehydrogenase: ALDH6A1 (116489544).
- L-Isoleucine => (S)-3-Methyl-2-oxopentanoic acid. L-Isoleucine + H2O + Oxygen <=> (S)-3-Methyl-2-oxopentanoic acid + Ammonia + Hydrogen peroxide (R02197, EC 1.4.3.2). Catalysed by L-amino-acid oxidase: IL4I1 (116500228).
- L-Isoleucine <=> (S)-3-Methyl-2-oxopentanoic acid. L-Isoleucine + 2-Oxoglutarate <=> (S)-3-Methyl-2-oxopentanoic acid + L-Glutamate (R02199, EC 2.6.1.42). Catalysed by branched-chain amino acid aminotransferase: BCAT1.
- L-3-Aminoisobutanoate <=> (S)-Methylmalonate semialdehyde. L-3-Aminoisobutanoate + 2-Oxoglutarate <=> (S)-Methylmalonate semialdehyde + L-Glutamate (R04188, EC 2.6.1.22). Catalysed by 4-aminobutyrate aminotransferase / (S)-3-amino-2-methylpropionate transaminase: ABAT (116495190).

Modules complete in this genome
- Leucine degradation, leucine => acetoacetate + acetyl-CoA (M00036)
- Propanoyl-CoA metabolism, propanoyl-CoA => succinyl-CoA (M00741)
